Organism: Falsihalocynthiibacter arcticus. Proteins placed by automatic annotation (unreviewed entries).

Sub-pathway: chorismate from D-erythrose 4-phosphate and phosphoenolpyruvate
Step 2 of 7: 3-dehydroquinate synthase (EC 4.2.3.4). Genes: aroB (RC74_17330, A0A126V3B9)
  7-phospho-2-dehydro-3-deoxy-D-arabino-heptonate = 3-dehydroquinate + phosphate [RHEA:21968]
Step 3 of 7: 3-dehydroquinate dehydratase (EC 4.2.1.10). Genes: aroQ (RC74_16690, A0A126V6W4)
  3-dehydroquinate = 3-dehydroshikimate + H2O [RHEA:21096]
Step 4 of 7: shikimate dehydrogenase (NADP(+)) (EC 1.1.1.25). Genes: aroE (RC74_05845, A0A126UYS6), RC74_13050 (A0A126V5R8)
  shikimate + NADP(+) = 3-dehydroshikimate + NADPH + H(+) [RHEA:17737]
Step 5 of 7: shikimate kinase (EC 2.7.1.71). Genes: aroK (RC74_17335, A0A126V391)
  shikimate + ATP = 3-phosphoshikimate + ADP + H(+) [RHEA:13121]
Step 6 of 7: 3-phosphoshikimate 1-carboxyvinyltransferase (EC 2.5.1.19). Genes: aroA (RC74_09115, A0A126V7C0)
  3-phosphoshikimate + phosphoenolpyruvate = 5-O-(1-carboxyvinyl)-3-phosphoshikimate + phosphate [RHEA:21256]
Step 7 of 7: chorismate synthase (EC 4.2.3.5). Genes: aroC (RC74_07265, A0A126UZN8)
  5-O-(1-carboxyvinyl)-3-phosphoshikimate = chorismate + phosphate [RHEA:21020]

Pathway: chorismate biosynthesis (metabolic intermediate biosynthesis) in Falsihalocynthiibacter arcticus.
